N-Glycan biosynthesis in Haloarcula marismortui (strain ATCC 43049 / DSM 3752 / JCM 8966 / VKM B-1809)
Subsystem of Path2Models BMID000000141097, a genome-scale metabolic model of Haloarcula marismortui (strain ATCC 43049 / DSM 3752 / JCM 8966 / VKM B-1809). It holds 2 reactions and 3 genes.
The model assigns no subsystems; reactions are grouped by the KEGG pathway of their KEGG reaction, so a group may be only a fragment of its pathway. Arrows are two-way because the pipeline did not curate directions.

1. R05976_c (MNXR36248_i), EC 2.4.99.18
   Dolichyl diphosphate + MNXM9288 <-> Protein asparagine + MNXM9308  (intracellular)
   Genes: RR_RS05930 [rrnAC0431] or RR_RS18390 [rrnAC3242]

2. GDPmannose:dolichyl-phosphate O-beta-D-mannosyltransferase (MNXR59218_i), EC 2.4.1.83
   H(+) + GDP-alpha-D-mannose + Dolichyl phosphate <-> Dolichyl phosphate D-mannose + GDP(2-)  (intracellular)
   Genes: aglJ [rrnAC0419]

Genes: RR_RS05930, RR_RS18390, aglJ